Organism: Albidovulum inexpectatum. Proteins placed by automatic annotation (unreviewed entries).

Sub-pathway: L-seryl-tRNA(Sec) from L-serine and tRNA(Sec)
Step 1 of 1: serine--tRNA ligase (EC 6.1.1.11). Genes: serS (LV82_02267, A0A2S5JFA2)
  tRNA(Sec) + L-serine + ATP = L-seryl-tRNA(Sec) + AMP + diphosphate + H(+) [RHEA:42580]
  tRNA(Ser) + L-serine + ATP = L-seryl-tRNA(Ser) + AMP + diphosphate + H(+) [RHEA:12292]

Pathway: selenocysteinyl-tRNA(Sec) biosynthesis (aminoacyl-trna biosynthesis) in Albidovulum inexpectatum.
